MapMan bin: RNA biosynthesis > RNA polymerase III-dependent transcription > TFIIIe transcription factor complex > component RPC82
Species: Citrus clementina
Database: MapMan bin assignment (PLAZA 5.0)
Identifier: 15.4.5.1
Parent bin: RNA biosynthesis > RNA polymerase III-dependent transcription > TFIIIe transcription factor complex

Genes assigned to this bin (1):
- LOC18032691 (uncharacterized LOC18032691)
